A KEGG organism pathway
Organism: Segatella bryantii (Prokaryotes > Bacteria > Bacteroidota > Segatella)
Projected from a reference pathway through KEGG orthologs, so not all of it need apply to this organism.
Only part of this genome's gene assignments is listed here.

Reaction sequence 1
1) Pyruvate => (S)-2-Acetolactate. (S)-2-Acetolactate + CO2 <=> 2 Pyruvate (R00226, EC 2.2.1.6). Catalysed by acetolactate synthase I/II/III large subunit: ilvB (L6471_10350); acetolactate synthase I/III small subunit: ilvN (L6471_10345).
2) (S)-2-Acetolactate <=> 3-Hydroxy-3-methyl-2-oxobutanoic acid (R05071, EC 1.1.1.86). Catalysed by ketol-acid reductoisomerase: ilvC (L6471_10335).
3) 3-Hydroxy-3-methyl-2-oxobutanoic acid <=> (R)-2,3-Dihydroxy-3-methylbutanoate. (R)-2,3-Dihydroxy-3-methylbutanoate + NADP+ <=> 3-Hydroxy-3-methyl-2-oxobutanoic acid + NADPH + H+ (R04440, EC 1.1.1.86). Catalysed by ketol-acid reductoisomerase: ilvC.
* Alternative to steps 2-3: (S)-2-Acetolactate => (R)-2,3-Dihydroxy-3-methylbutanoate. (R)-2,3-Dihydroxy-3-methylbutanoate + NADP+ <=> (S)-2-Acetolactate + NADPH + H+ (R04439, EC 1.1.1.86). Catalysed by ketol-acid reductoisomerase: ilvC.
4) (R)-2,3-Dihydroxy-3-methylbutanoate => 3-Methyl-2-oxobutanoic acid. (R)-2,3-Dihydroxy-3-methylbutanoate <=> 3-Methyl-2-oxobutanoic acid + H2O (R04441, EC 4.2.1.9). Catalysed by dihydroxy-acid dehydratase: ilvD (L6471_10355).
5) 3-Methyl-2-oxobutanoic acid => L-Valine. L-Valine + 2-Oxoglutarate <=> 3-Methyl-2-oxobutanoic acid + L-Glutamate (R01214, EC 2.6.1.42). Catalysed by branched-chain amino acid aminotransferase: L6471_12215.
6) New starting compound: 2-Oxobutanoate => (S)-2-Aceto-2-hydroxybutanoate. Pyruvate + 2-Oxobutanoate <=> (S)-2-Aceto-2-hydroxybutanoate + CO2 (R08648, EC 2.2.1.6). Catalysed by acetolactate synthase I/II/III large subunit: ilvB; acetolactate synthase I/III small subunit: ilvN.
7) (S)-2-Aceto-2-hydroxybutanoate <=> (R)-3-Hydroxy-3-methyl-2-oxopentanoate (R05069, EC 1.1.1.86). Catalysed by ketol-acid reductoisomerase: ilvC.
8) (R)-3-Hydroxy-3-methyl-2-oxopentanoate <=> (R)-2,3-Dihydroxy-3-methylpentanoate. (R)-2,3-Dihydroxy-3-methylpentanoate + NADP+ <=> (R)-3-Hydroxy-3-methyl-2-oxopentanoate + NADPH + H+ (R05068, EC 1.1.1.86). Catalysed by ketol-acid reductoisomerase: ilvC.
9) (R)-2,3-Dihydroxy-3-methylpentanoate => (S)-3-Methyl-2-oxopentanoic acid. (R)-2,3-Dihydroxy-3-methylpentanoate <=> (S)-3-Methyl-2-oxopentanoic acid + H2O (R05070, EC 4.2.1.9). Catalysed by dihydroxy-acid dehydratase: ilvD.
10) (S)-3-Methyl-2-oxopentanoic acid => L-Isoleucine. L-Isoleucine + 2-Oxoglutarate <=> (S)-3-Methyl-2-oxopentanoic acid + L-Glutamate (R02199, EC 2.6.1.42). Catalysed by branched-chain amino acid aminotransferase: L6471_12215.

Reaction sequence 2
1) Pyruvate => (R)-2-Methylmalate. Acetyl-CoA + Pyruvate + H2O <=> (R)-2-Methylmalate + CoA (R07399, EC 2.3.3.21). Catalysed by (R)-citramalate synthase: L6471_08230.
2) (R)-2-Methylmalate => 2-Methylmaleate. (R)-2-Methylmalate <=> 2-Methylmaleate + H2O (R03896, EC 4.2.1.35). Catalysed by 3-isopropylmalate/(R)-2-methylmalate dehydratase large subunit: leuC (L6471_08220); 3-isopropylmalate/(R)-2-methylmalate dehydratase small subunit: leuD (L6471_08225).
3) 2-Methylmaleate => D-erythro-3-Methylmalate. 2-Methylmaleate + H2O <=> D-erythro-3-Methylmalate (R03898, EC 4.2.1.35). Catalysed by 3-isopropylmalate/(R)-2-methylmalate dehydratase large subunit: leuC; 3-isopropylmalate/(R)-2-methylmalate dehydratase small subunit: leuD.
4) D-erythro-3-Methylmalate => 2-Oxobutanoate. 2-Oxobutanoate + CO2 + NADH + H+ <=> D-erythro-3-Methylmalate + NAD+ (R00994, EC 1.1.1.85). Catalysed by 3-isopropylmalate dehydrogenase: leuB (L6471_08235).

Reaction sequence 3
1) 3-Methyl-2-oxobutanoic acid + Acetyl-CoA => alpha-Isopropylmalate. alpha-Isopropylmalate + CoA <=> Acetyl-CoA + 3-Methyl-2-oxobutanoic acid + H2O (R01213, EC 2.3.3.13). Catalysed by 2-isopropylmalate synthase: L6471_08215.
2) alpha-Isopropylmalate <=> (2R,3S)-3-Isopropylmalate. alpha-Isopropylmalate <=> 2-Isopropylmaleate + H2O (R03968, EC 4.2.1.33). Catalysed by 3-isopropylmalate/(R)-2-methylmalate dehydratase large subunit: leuC; 3-isopropylmalate/(R)-2-methylmalate dehydratase small subunit: leuD. Then: (2R,3S)-3-Isopropylmalate <=> 2-Isopropylmaleate + H2O (R04001, EC 4.2.1.33). Catalysed by 3-isopropylmalate/(R)-2-methylmalate dehydratase large subunit: leuC; 3-isopropylmalate/(R)-2-methylmalate dehydratase small subunit: leuD.
3) (2R,3S)-3-Isopropylmalate => 4-Methyl-2-oxopentanoate. (2R,3S)-3-Isopropylmalate + NAD+ <=> (2S)-2-Isopropyl-3-oxosuccinate + NADH + H+ (R04426, EC 1.1.1.85). Catalysed by 3-isopropylmalate dehydrogenase: leuB. Then: 4-Methyl-2-oxopentanoate + CO2 <=> (2S)-2-Isopropyl-3-oxosuccinate (R01652). Non-enzymatic.

Further reactions
* L-Threonine => 2-Oxobutanoate. L-Threonine <=> 2-Oxobutanoate + Ammonia (R00996, EC 4.3.1.19). Catalysed by threonine dehydratase: ilvA (L6471_11975).
* L-Leucine <=> 4-Methyl-2-oxopentanoate. L-Leucine + 2-Oxoglutarate <=> 4-Methyl-2-oxopentanoate + L-Glutamate (R01090, EC 2.6.1.42). Catalysed by branched-chain amino acid aminotransferase: L6471_12215.

This pathway is Valine, leucine and isoleucine biosynthesis - Segatella bryantii.
KEGG pathway pby00290
Class: Metabolism > Amino acid metabolism

Modules complete in this genome
* Valine/isoleucine biosynthesis, pyruvate => valine / 2-oxobutanoate => isoleucine (M00019)
* Isoleucine biosynthesis, pyruvate => 2-oxobutanoate (M00535)
* Isoleucine biosynthesis, threonine => 2-oxobutanoate => isoleucine (M00570)
* Leucine biosynthesis, 2-oxoisovalerate => 2-oxoisocaproate (M00432)
